2259134.3 (emmamglass/PATHGENN): Streptomycin biosynthesis
Organism: Sutterella megalosphaeroides
4 reactions and 4 genes.
The model file names no subsystems; reactions are grouped by the subsystem or pathway that their identifiers have in BiGG, VMH, KEGG or MetaCyc, so a group may be only a fragment of its pathway.
Gene identifiers with a prefix, such as sutt:SUTMEG_07900, appear to be sequence matches in KEGG and can belong to other species.

- Inositol 3-phosphate + H2O => Phosphate + L-Inositol in the cytosol. Myo-Inositol-1(Or 4)-Monophosphatase (EC 3.1.3.25), encoded by sutt:SUTMEG_07900.
- dTDPglucose => dTDP-4-oxo-6-deoxy-D-glucose + H2O in the cytosol. Dtdp-Glucose 4,6-Dehydratase (EC 4.2.1.46), encoded by sutt:SUTMEG_04910.
- dTDP-4-oxo-6-deoxy-D-glucose <=> dTDP-4-oxo-L-rhamnose in the cytosol. dTDP-4-dehydro-6-deoxy-D-glucose 3,5-epimerase (EC 5.1.3.13), encoded by sutt:SUTMEG_04580.
- dTDP-4-oxo-L-rhamnose + NADPH + H+ <=> dTDP-rhamnose + NADP in the cytosol. Dtdp-4-Dehydrorhamnose Reductase (EC 1.1.1.133), encoded by sutt:SUTMEG_00620.